Glycine and Serine Metabolism in Streptomyces canus DSM 40275
Subsystem of EMBL GEMs Streptomyces canus DSM 40275, a genome-scale metabolic model of Streptomyces canus DSM 40275. It holds 10 reactions and 20 genes.
The model file names no subsystems; reactions are grouped by the subsystem or pathway that their identifiers have in BiGG, VMH, KEGG or MetaCyc, so a group may be only a fragment of its pathway.

1. D-serine dehydrogenase (DSERDHr)
   NADP+ + D-Serine <-> 2-Aminomalonate semialdehyde + H+ + NADPH  (cytosol)
   Genes: WP_062052307.1

2. L-serine dehydrogenase (LSERDHr), EC 1.1.1.276
   NADP+ + L-Serine <-> 2-Aminomalonate semialdehyde + H+ + NADPH  (cytosol)
   Genes: WP_062052307.1

3. Glycerate kinase (GLYCK2), EC 2.7.1.31
   ATP + (R)-Glycerate -> D-Glycerate 2-phosphate + ADP + H+  (cytosol)
   Genes: WP_062037259.1

4. Phosphoglycerate dehydrogenase (PGCD), EC 1.1.1.95
   3-Phospho-D-glycerate + NAD+ -> 3-Phosphohydroxypyruvate + H+ + NADH  (cytosol)
   Genes: WP_057616389.1 or WP_062039559.1 or WP_062043475.1 or WP_062046569.1 or WP_062049446.1 or WP_062051393.1

5. Phosphoserine transaminase (PSERT), EC 2.6.1.52
   3-Phosphohydroxypyruvate + L-Glutamate -> 2-Oxoglutarate + O-Phospho-L-serine  (cytosol)
   Genes: WP_062044606.1

6. Phosphoserine phosphatase (L-serine) (PSP_L), EC 3.1.3.3
   H2O + O-Phospho-L-serine -> Phosphate + L-Serine  (cytosol)
   Genes: WP_059205092.1 or WP_062038830.1

7. Glycine hydroxymethyltransferase, reversible (GHMT2r), EC 2.1.2.1
   L-Serine + 5,6,7,8-Tetrahydrofolate <-> Glycine + H2O + 5,10-Methylenetetrahydrofolate  (cytosol)
   Genes: WP_062045580.1 or WP_062047755.1 or WP_062048159.1

8. Glycine C-acetyltransferase (GLYAT), EC 2.3.1.37
   Acetyl-CoA + Glycine <-> L-2-Amino-3-oxobutanoate + CoA  (cytosol)
   Genes: WP_062048144.1 or WP_062050031.1

9. L-serine deaminase (SERD_L), EC 4.3.1.19
   L-Serine -> Ammonium + Pyruvate  (cytosol)
   Genes: WP_062045722.1 or WP_062045949.1

10. L-threonine dehydrogenase (THRD), EC 1.1.1.103
   NAD+ + L-Threonine -> L-2-Amino-3-oxobutanoate + H+ + NADH  (cytosol)
   Genes: WP_062038520.1 or WP_062048142.1